Paraburkholderia_fungorum_MAG_05_testmultiplegenomes (TheMEMOLab/SalmonMicrobialGenomeAtlas_SMGA): Pentose phosphate pathway
Organism: Paraburkholderia fungorum
23 reactions and 32 genes.
The model file names no subsystems; reactions are grouped by the subsystem or pathway that their identifiers have in BiGG, VMH, KEGG or MetaCyc, so a group may be only a fragment of its pathway.

1. ATP D ribose 5 phosphotransferase, EC 2.7.1.15
   ATP + D-Ribose -> H+ + ADP + Alpha-D-Ribose 5-phosphate  (cytosol)
   Genes: Paraburkholderia_fungorum_MAG_05__testmultiplegenomes.RAST.CDS.5612 or Paraburkholderia_fungorum_MAG_05__testmultiplegenomes.RAST.CDS.4271

2. ATP D ribose 5 phosphate diphosphotransferase, EC 2.7.6.1
   ATP + Alpha-D-Ribose 5-phosphate <-> H+ + AMP + 5-Phospho-alpha-D-ribose 1-diphosphate  (cytosol)
   Genes: Paraburkholderia_fungorum_MAG_05__testmultiplegenomes.RAST.CDS.8244

3. D ribose 5 phosphate aldose ketose isomerase, EC 5.3.1.6
   Alpha-D-Ribose 5-phosphate <-> D-Ribulose 5-phosphate  (cytosol)
   Genes: Paraburkholderia_fungorum_MAG_05__testmultiplegenomes.RAST.CDS.1625

4. D Ribulose 5 phosphate 3 epimerase, EC 5.1.3.1
   D-Ribulose 5-phosphate <-> D-Xylulose 5-phosphate  (cytosol)
   Genes: Paraburkholderia_fungorum_MAG_05__testmultiplegenomes.RAST.CDS.1060

5. D Xylulose 5 phosphate D glyceraldehyde 3 phosphate lyase adding phosphate acetyl phosphate forming, EC 4.1.2.22, 4.1.2.9
   Phosphate + D-Xylulose 5-phosphate -> H2O + Acetyl phosphate + Glyceraldehyde 3-phosphate  (cytosol)
   Genes: Paraburkholderia_fungorum_MAG_05__testmultiplegenomes.RAST.CDS.3291

6. 2 deoxy D ribose 5 phosphate acetaldehyde lyase D glyceraldehyde 3 phosphate forming, EC 4.1.2.4
   2-Deoxy-D-ribose 5-phosphate <-> Acetaldehyde + Glyceraldehyde 3-phosphate  (cytosol)
   Genes: Paraburkholderia_fungorum_MAG_05__testmultiplegenomes.RAST.CDS.5610

7. Sedoheptulose 7 phosphate D glyceraldehyde 3 phosphate glycolaldehyde transferase, EC 2.2.1.1
   Glyceraldehyde 3-phosphate + Sedoheptulose 7-phosphate <-> Alpha-D-Ribose 5-phosphate + D-Xylulose 5-phosphate  (cytosol)
   Genes: (Paraburkholderia_fungorum_MAG_05__testmultiplegenomes.RAST.CDS.3310 or Paraburkholderia_fungorum_MAG_05__testmultiplegenomes.RAST.CDS.3138) or Paraburkholderia_fungorum_MAG_05__testmultiplegenomes.RAST.CDS.2094 or Paraburkholderia_fungorum_MAG_05__testmultiplegenomes.RAST.CDS.2095

8. sedoheptulose 7 phosphate D glyceraldehyde 3 phosphate glyceronetransferase, EC 2.2.1.2
   Glyceraldehyde 3-phosphate + Sedoheptulose 7-phosphate <-> D-Fructose 6-phosphate + D-Erythrose 4-phosphate  (cytosol)
   Genes: Paraburkholderia_fungorum_MAG_05__testmultiplegenomes.RAST.CDS.8443

9. beta D Glucose NAD plus 1 oxoreductase, EC 1.1.1.118, 1.1.1.47
   NAD+ + glc_bD <-> H+ + NADH + D Glucono 1 5 lactone  (cytosol)
   Genes: Paraburkholderia_fungorum_MAG_05__testmultiplegenomes.RAST.CDS.4734

10. D Glucono 1 5 lactone lactonohydrolase, EC 3.1.1.17
   H2O + D Glucono 1 5 lactone -> H+ + D-Gluconate  (cytosol)
   Genes: Paraburkholderia_fungorum_MAG_05__testmultiplegenomes.RAST.CDS.1219 or Paraburkholderia_fungorum_MAG_05__testmultiplegenomes.RAST.CDS.6035 or Paraburkholderia_fungorum_MAG_05__testmultiplegenomes.RAST.CDS.9629

11. D gluconate hydro lyase 2 dehydro 3 deoxy D gluconate forming, EC 4.2.1.140, 4.2.1.39
   D-Gluconate -> H2O + 2-Dehydro-3-deoxy-D-gluconate  (cytosol)
   Genes: Paraburkholderia_fungorum_MAG_05__testmultiplegenomes.RAST.CDS.8879

12. ATP 2 dehydro 3 deoxy D gluconate 6 phosphotransferase, EC 2.7.1.178, 2.7.1.45
   ATP + 2-Dehydro-3-deoxy-D-gluconate -> H+ + ADP + 2-Dehydro-3-deoxy-D-gluconate 6-phosphate  (cytosol)
   Genes: Paraburkholderia_fungorum_MAG_05__testmultiplegenomes.RAST.CDS.8078

13. 2 dehydro 3 deoxy D gluconate 6 phosphate D glyceraldehyde 3 phosphate lyase, EC 4.1.2.-, 4.1.2.14
   2-Dehydro-3-deoxy-D-gluconate 6-phosphate -> Pyruvate + Glyceraldehyde 3-phosphate  (cytosol)
   Genes: Paraburkholderia_fungorum_MAG_05__testmultiplegenomes.RAST.CDS.3158

14. ATP D Gluconate 6 phosphotransferase, EC 2.7.1.12
   ATP + D-Gluconate -> H+ + ADP + 6-Phospho-D-gluconate  (cytosol)
   Genes: Paraburkholderia_fungorum_MAG_05__testmultiplegenomes.RAST.CDS.3160

15. 6 phospho D gluconate NADP plus 2 oxidoreductase decarboxylating, EC 1.1.1.351, 1.1.1.44
   NADP+ + 6-Phospho-D-gluconate -> CO2 + NADPH + D-Ribulose 5-phosphate  (cytosol)
   Genes: (Paraburkholderia_fungorum_MAG_05__testmultiplegenomes.RAST.CDS.5830 or Paraburkholderia_fungorum_MAG_05__testmultiplegenomes.RAST.CDS.3296) or (Paraburkholderia_fungorum_MAG_05__testmultiplegenomes.RAST.CDS.5830 or Paraburkholderia_fungorum_MAG_05__testmultiplegenomes.RAST.CDS.3296)

16. 6 phospho D gluconate NADP plus 2 oxidoreductase, EC 1.1.1.43
   NADP+ + 6-Phospho-D-gluconate <-> NADPH + 6-Phospho-2-dehydro-D-gluconate  (cytosol)
   Genes: Paraburkholderia_fungorum_MAG_05__testmultiplegenomes.RAST.CDS.9314

17. 6 Phospho D gluconate hydro lyase2 dehydro 3 deoxy 6 phospho D gluconate forming, EC 4.2.1.12
   6-Phospho-D-gluconate -> H2O + 2-Dehydro-3-deoxy-D-gluconate 6-phosphate  (cytosol)
   Genes: Paraburkholderia_fungorum_MAG_05__testmultiplegenomes.RAST.CDS.3157

18. 6 Phospho D gluconate hydro lyase2 dehydro 3 deoxy 6 phospho D gluconate forming, EC 4.2.1.12
   6-Phospho-D-gluconate -> H2O + 2-Dehydro-3-deoxy-D-galactonate 6-phosphate  (cytosol)
   Genes: Paraburkholderia_fungorum_MAG_05__testmultiplegenomes.RAST.CDS.3157

19. D Gluconate acceptor 2 oxidoreductase, EC 1.1.99.3
   H+ + FAD + D-Gluconate <-> FADH2 + 2-Dehydro-D-gluconate  (cytosol)
   Genes: (Paraburkholderia_fungorum_MAG_05__testmultiplegenomes.RAST.CDS.3567 or Paraburkholderia_fungorum_MAG_05__testmultiplegenomes.RAST.CDS.4246) or (Paraburkholderia_fungorum_MAG_05__testmultiplegenomes.RAST.CDS.3566 or Paraburkholderia_fungorum_MAG_05__testmultiplegenomes.RAST.CDS.4247) or (Paraburkholderia_fungorum_MAG_05__testmultiplegenomes.RAST.CDS.3568 or Paraburkholderia_fungorum_MAG_05__testmultiplegenomes.RAST.CDS.4245)

20. beta D Glucose NADP plus 1 oxoreductase, EC 1.1.1.119, 1.1.1.47
   NADP+ + glc_bD <-> H+ + NADPH + D Glucono 1 5 lactone  (cytosol)
   Genes: Paraburkholderia_fungorum_MAG_05__testmultiplegenomes.RAST.CDS.4734

21. 6 Phospho D glucono 1 5 lactone lactonohydrolase, EC 3.1.1.31
   H2O + 6-phospho-D-glucono-1,5-lactone -> H+ + 6-Phospho-D-gluconate  (cytosol)
   Genes: Paraburkholderia_fungorum_MAG_05__testmultiplegenomes.RAST.CDS.1297

22. R02750, EC 2.7.1.15
   H+ + ADP + 2-Deoxy-D-ribose 5-phosphate <-> ATP + Deoxyribose  (cytosol)
   Genes: Paraburkholderia_fungorum_MAG_05__testmultiplegenomes.RAST.CDS.5612 or Paraburkholderia_fungorum_MAG_05__testmultiplegenomes.RAST.CDS.4271

23. ATP ribose 1 5 bisphosphate phosphotransferase, EC 2.7.4.23
   ATP + D-Ribose 1,5-bisphosphate -> H+ + ADP + 5-Phospho-alpha-D-ribose 1-diphosphate  (cytosol)
   Genes: Paraburkholderia_fungorum_MAG_05__testmultiplegenomes.RAST.CDS.5866

Genes: Paraburkholderia_fungorum_MAG_05__testmultiplegenomes.RAST.CDS.8244, Paraburkholderia_fungorum_MAG_05__testmultiplegenomes.RAST.CDS.5612, Paraburkholderia_fungorum_MAG_05__testmultiplegenomes.RAST.CDS.4271, Paraburkholderia_fungorum_MAG_05__testmultiplegenomes.RAST.CDS.1625, Paraburkholderia_fungorum_MAG_05__testmultiplegenomes.RAST.CDS.5610, Paraburkholderia_fungorum_MAG_05__testmultiplegenomes.RAST.CDS.1219, Paraburkholderia_fungorum_MAG_05__testmultiplegenomes.RAST.CDS.6035, Paraburkholderia_fungorum_MAG_05__testmultiplegenomes.RAST.CDS.9629, Paraburkholderia_fungorum_MAG_05__testmultiplegenomes.RAST.CDS.4734, Paraburkholderia_fungorum_MAG_05__testmultiplegenomes.RAST.CDS.5830, Paraburkholderia_fungorum_MAG_05__testmultiplegenomes.RAST.CDS.3296, Paraburkholderia_fungorum_MAG_05__testmultiplegenomes.RAST.CDS.1060, Paraburkholderia_fungorum_MAG_05__testmultiplegenomes.RAST.CDS.8879, Paraburkholderia_fungorum_MAG_05__testmultiplegenomes.RAST.CDS.8078, Paraburkholderia_fungorum_MAG_05__testmultiplegenomes.RAST.CDS.3291, Paraburkholderia_fungorum_MAG_05__testmultiplegenomes.RAST.CDS.3310, Paraburkholderia_fungorum_MAG_05__testmultiplegenomes.RAST.CDS.3138, Paraburkholderia_fungorum_MAG_05__testmultiplegenomes.RAST.CDS.2094, Paraburkholderia_fungorum_MAG_05__testmultiplegenomes.RAST.CDS.2095, Paraburkholderia_fungorum_MAG_05__testmultiplegenomes.RAST.CDS.3160, Paraburkholderia_fungorum_MAG_05__testmultiplegenomes.RAST.CDS.3567, Paraburkholderia_fungorum_MAG_05__testmultiplegenomes.RAST.CDS.4246, Paraburkholderia_fungorum_MAG_05__testmultiplegenomes.RAST.CDS.3566, Paraburkholderia_fungorum_MAG_05__testmultiplegenomes.RAST.CDS.4247, Paraburkholderia_fungorum_MAG_05__testmultiplegenomes.RAST.CDS.3568, Paraburkholderia_fungorum_MAG_05__testmultiplegenomes.RAST.CDS.4245, Paraburkholderia_fungorum_MAG_05__testmultiplegenomes.RAST.CDS.8443, Paraburkholderia_fungorum_MAG_05__testmultiplegenomes.RAST.CDS.9314, Paraburkholderia_fungorum_MAG_05__testmultiplegenomes.RAST.CDS.1297, Paraburkholderia_fungorum_MAG_05__testmultiplegenomes.RAST.CDS.3157, Paraburkholderia_fungorum_MAG_05__testmultiplegenomes.RAST.CDS.3158, Paraburkholderia_fungorum_MAG_05__testmultiplegenomes.RAST.CDS.5866